Cytoskeleton organisation > microfilament network > actin-membrane compartment interaction
Arabidopsis thaliana, MapMan bin assignment (MapMan store resource 532)

Identifier: 20.2.5
Parent bin: Cytoskeleton organisation > microfilament network
Child terms with annotated genes: Cytoskeleton organisation > microfilament network > actin-membrane compartment interaction > NET-type actin-membrane nexus protein families (12)

Cytoskeleton organisation > microfilament network > actin-membrane compartment interaction > NET-type actin-membrane nexus protein families (12):
AT1G58215, NET1A, NET1B, NET1C, NET1D, NET2B, NET2C, NET2D, NET3A, NET3C, NET4A, NET4B
